L-histidine biosynthesis in Amnibacterium setariae

Class: Amino-acid biosynthesis. Proteins placed by automatic annotation (unreviewed entries).

Sub-pathway: L-histidine from 5-phospho-alpha-D-ribose 1-diphosphate
Step 1 of 9: ATP phosphoribosyltransferase (EC 2.4.2.17). Genes: hisG (D1781_10900, A0A3A1U2C4)
  1-(5-phospho-beta-D-ribosyl)-ATP + diphosphate = 5-phospho-alpha-D-ribose 1-diphosphate + ATP [RHEA:18473]
Step 2 of 9: phosphoribosyl-ATP diphosphatase (EC 3.6.1.31). Genes: hisE (D1781_10905, A0A3A1TWM0)
  1-(5-phospho-beta-D-ribosyl)-ATP + H2O = 1-(5-phospho-beta-D-ribosyl)-5'-AMP + diphosphate + H(+) [RHEA:22828]
Step 3 of 9: phosphoribosyl-AMP cyclohydrolase (EC 3.5.4.19); phosphoribosyl-ATP diphosphatase (EC 3.6.1.31). Genes: hisI (D1781_10890, A0A3A1TZA5)
  1-(5-phospho-beta-D-ribosyl)-5'-AMP + H2O = 1-(5-phospho-beta-D-ribosyl)-5-[(5-phospho-beta-D-ribosylamino)methylideneamino]imidazole-4-carboxamide [RHEA:20049]
  1-(5-phospho-beta-D-ribosyl)-ATP + H2O = 1-(5-phospho-beta-D-ribosyl)-5'-AMP + diphosphate + H(+) [RHEA:22828]
Step 4 of 9: 1-(5-phosphoribosyl)-5-[(5-phosphoribosylamino)methylideneamino]imidazole-4-carboxamide isomerase (EC 5.3.1.16). Genes: priA (D1781_07755, A0A3A1U554)
  1-(5-phospho-beta-D-ribosyl)-5-[(5-phospho-beta-D-ribosylamino)methylideneamino]imidazole-4-carboxamide = 5-[(5-phospho-1-deoxy-D-ribulos-1-ylimino)methylamino]-1-(5-phospho-beta-D-ribosyl)imidazole-4-carboxamide [RHEA:15469]
Step 5 of 9: imidazole glycerol-phosphate synthase (EC 4.3.2.10). Genes: hisF (D1781_10895, A0A3A1U0M1)
  5-[(5-phospho-1-deoxy-D-ribulos-1-ylimino)methylamino]-1-(5-phospho-beta-D-ribosyl)imidazole-4-carboxamide + L-glutamine = D-erythro-1-(imidazol-4-yl)glycerol 3-phosphate + 5-amino-1-(5-phospho-beta-D-ribosyl)imidazole-4-carboxamide + L-glutamate + H(+) [RHEA:24793]
Step 5 of 9: imidazole glycerol-phosphate synthase (EC 4.3.2.10); glutaminase (EC 3.5.1.2). Genes: hisH (D1781_07750, A0A3A1U851)
  5-[(5-phospho-1-deoxy-D-ribulos-1-ylimino)methylamino]-1-(5-phospho-beta-D-ribosyl)imidazole-4-carboxamide + L-glutamine = D-erythro-1-(imidazol-4-yl)glycerol 3-phosphate + 5-amino-1-(5-phospho-beta-D-ribosyl)imidazole-4-carboxamide + L-glutamate + H(+) [RHEA:24793]
  L-glutamine + H2O = L-glutamate + NH4(+) [RHEA:15889]
Step 6 of 9: imidazoleglycerol-phosphate dehydratase (EC 4.2.1.19). Genes: hisB (D1781_07745, A0A3A1U703)
  D-erythro-1-(imidazol-4-yl)glycerol 3-phosphate = 3-(imidazol-4-yl)-2-oxopropyl phosphate + H2O [RHEA:11040]
Step 7 of 9: histidinol-phosphate transaminase (EC 2.6.1.9). Genes: hisC (D1781_04065, A0A3A1U8N1), hisC (D1781_07740, A0A3A1UDS8)
  L-histidinol phosphate + 2-oxoglutarate = 3-(imidazol-4-yl)-2-oxopropyl phosphate + L-glutamate [RHEA:23744]
Step 9 of 9: histidinol dehydrogenase (EC 1.1.1.23). Genes: hisD (D1781_08915, A0A3A1TU00)
  L-histidinol + 2 NAD(+) + H2O = L-histidine + 2 NADH + 3 H(+) [RHEA:20641]
